Target: Vstm2l
Organism: Mus musculus (translated from human by orthology)
Evidence: text mining, prediction, high-throughput screens or automatic expansion of pathway diagrams; not curated as such by hand
Identifier: A2ACD2

Text-mined or predicted regulation:
- Transcription factors without a cited paper, each regulates transcription of Vstm2l: Cebpa, Ctcf, E2f1, E2f4, Foxa1, Gata3, Hnf4a, Stat1, Tfap2c [PAZAR, DoRothEA confidence D]; Egr1 [JASPAR, PAZAR, DoRothEA confidence C]; Nfkb1, Nfkb2, Relb, Twist1, Zfp273, Zfp457, Zfp58, Zfp595, Zfp708, Zfp738, Zfp85, Zkscan1, Znf728 [ReMap, DoRothEA confidence D]; Znf263 [ENCODE-proximal, HOCOMOCO, JASPAR, PAZAR, DoRothEA confidence C]